Amino acid metabolism > biosynthesis > aspartate family > aspartate-derived amino acids > methionine > transsulfuration pathway
Citrus clementina, MapMan bin assignment (PLAZA 5.0)

Identifier: 4.1.2.2.6.1
Parent bin: Amino acid metabolism > biosynthesis > aspartate family > aspartate-derived amino acids > methionine
Child terms with annotated genes: Amino acid metabolism > biosynthesis > aspartate family > aspartate-derived amino acids > methionine > transsulfuration pathway > cystathionine gamma-synthase (1); Amino acid metabolism > biosynthesis > aspartate family > aspartate-derived amino acids > methionine > transsulfuration pathway > cystathionine beta-lyase (1)

Amino acid metabolism > biosynthesis > aspartate family > aspartate-derived amino acids > methionine > transsulfuration pathway > cystathionine gamma-synthase (1):
LOC18038986

Amino acid metabolism > biosynthesis > aspartate family > aspartate-derived amino acids > methionine > transsulfuration pathway > cystathionine beta-lyase (1):
- LOC18046757 (cystathionine beta-lyase, chloroplastic)
